Organism: Halospina denitrificans. Proteins placed by automatic annotation (unreviewed entries).

Sub-pathway: KDO(2)-lipid A from CMP-3-deoxy-D-manno-octulosonate and lipid IV(A)
Step 3 of 4: Kdo2-lipid IVA acyltransferase (EC 2.3.1.241). Genes: lpxL (DES49_1359, A0A4R7K207)
  an alpha-Kdo-(2->4)-alpha-Kdo-(2->6)-lipid IVA + a fatty acyl-[ACP] = an alpha-Kdo-(2->4)-alpha-Kdo-(2->6)-(acyl)-lipid IVA + holo-[ACP] [RHEA:69396]

Not placed at a step:
Other members. Genes: acpP (DES49_2286, A0A4R7JP39)

Pathway: KDO(2)-lipid A biosynthesis (glycolipid biosynthesis) in Halospina denitrificans.
